One subsystem of AGORA2 Lysinibacillus sphaericus 2362, a genome-scale metabolic model of Lysinibacillus sphaericus 2362, version 2.01: 38 reactions and 41 genes.
Reactions are grouped by the subsystem they have in other AGORA2 strains.

reaction | equation | compartment | EC | gene rule | PMID
(R)-2,3-Dihydroxy-3-methylpentanoate:NADP+ oxidoreductase | (R)-2,3-Dihydroxy-3-methylpentanoate + NADP+ ⇌ (R)-3-Hydroxy-3-methyl-2-oxopentanoate + H+ + NADPH | cytoplasm | 1.1.1.86 | Lysinibacillus_sphaericus_2362__.RAST.CDS.2108 | -
(S)-2-Aceto-2-hydroxybutanoate isomerase | (S)-2-Aceto-2-hydroxybutanoate ⇌ (R)-3-Hydroxy-3-methyl-2-oxopentanoate | cytoplasm | 1.1.1.86, 5.4.99.3 | Lysinibacillus_sphaericus_2362__.RAST.CDS.2108 | -
(S)-2-methylbutanoyl-CoA:enzyme N6-(dihydrolipoyl)lysine S-(2-methylbutanoyl)transferase | 2-methylbutanoyl-CoA(4-) + dihydrolipoamide ⇌ S-(2-Methylbutanoyl)-dihydrolipoamide + CoA | cytoplasm | 2.3.1.168 | Lysinibacillus_sphaericus_2362__.RAST.CDS.2210 | -
3-methylbutanoyl-CoA:enzyme N6-(dihydrolipoyl)lysine | dihydrolipoamide + Isovaleryl-CoA ⇌ S-(2-Methylbutanoyl)-dihydrolipoamide + CoA | cytoplasm | 2.3.1.168 | Lysinibacillus_sphaericus_2362__.RAST.CDS.2210 | -
LPAMMBT2 | 2-Methyl-1-hydroxybutyl-TPP + lipoamide ⇌ S-(2-Methylbutanoyl)-dihydrolipoamide + Thiamine diphosphate | cytoplasm | 1.2.4.4 | Lysinibacillus_sphaericus_2362__.RAST.CDS.2212 and Lysinibacillus_sphaericus_2362__.RAST.CDS.2211 | -
Branched-chain alpha-keto acid dehydrogenase, E1 component, beta subunit (EC 1.2.4.4) | 3-methyl-2-oxobutanoate + H+ + Thiamine diphosphate → 2-Methyl-1-hydroxypropyl-TPP + CO2 | cytoplasm | 1.2.4.4 | Lysinibacillus_sphaericus_2362__.RAST.CDS.2212 and Lysinibacillus_sphaericus_2362__.RAST.CDS.2211 | -
LPAMMPT | 2-Methyl-1-hydroxypropyl-TPP + lipoamide ⇌ S-(2-Methylpropanoyl)-dihydrolipoamide + Thiamine diphosphate | cytoplasm | 1.2.4.4 | Lysinibacillus_sphaericus_2362__.RAST.CDS.2211 and Lysinibacillus_sphaericus_2362__.RAST.CDS.2212 | -
2-methylpropanoyl-coa[c]:enzyme N6-(dihydrolipoyl)lysine | dihydrolipoamide + isobutyryl-CoA(4-) ⇌ S-(2-Methylpropanoyl)-dihydrolipoamide + CoA | cytoplasm | 2.3.1.168 | Lysinibacillus_sphaericus_2362__.RAST.CDS.2210 | -
3 methyl 2 oxopentanoate decarboxylase | 3-methyl-2-oxopentanoate + H+ + Thiamine diphosphate → 2-Methyl-1-hydroxybutyl-TPP + CO2 | cytoplasm | 1.2.4.4 | Lysinibacillus_sphaericus_2362__.RAST.CDS.2212 and Lysinibacillus_sphaericus_2362__.RAST.CDS.2211 | -
4-methyl-2-oxopentanoate decarboxylase | 4-methyl-2-oxopentanoate + H+ + Thiamine diphosphate → 3-Methyl-1-hydroxybutyl-TPP + CO2 | cytoplasm | 1.2.4.4 | Lysinibacillus_sphaericus_2362__.RAST.CDS.2211 and Lysinibacillus_sphaericus_2362__.RAST.CDS.2212 | -
LPAMMBT | 3-Methyl-1-hydroxybutyl-TPP + lipoamide ⇌ S-(3-Methylbutanoyl)-dihydrolipoamide + Thiamine diphosphate | cytoplasm | 1.2.4.4 | Lysinibacillus_sphaericus_2362__.RAST.CDS.2211 and Lysinibacillus_sphaericus_2362__.RAST.CDS.2212 | -
(S)-2-Aceto-2-hydroxybutanoate pyruvate-lyase (carboxylating) | 2-Oxobutanoate + Hydroxy ethyl Thiamin diphosphate ⇌ (S)-2-Aceto-2-hydroxybutanoate + Thiamine diphosphate | cytoplasm | 2.2.1.6 | Lysinibacillus_sphaericus_2362__.RAST.CDS.2110 and Lysinibacillus_sphaericus_2362__.RAST.CDS.2109 | -
pyruvatethiamin diphosphate acetaldehydetransferase | H+ + Pyruvate + Thiamine diphosphate → CO2 + Hydroxy ethyl Thiamin diphosphate | cytoplasm | 2.2.1.6 | (Lysinibacillus_sphaericus_2362__.RAST.CDS.2109 and Lysinibacillus_sphaericus_2362__.RAST.CDS.2110) or (Lysinibacillus_sphaericus_2362__.RAST.CDS.109 and Lysinibacillus_sphaericus_2362__.RAST.CDS.108) | -
2-Acetolactate pyruvate-lyase (carboxylating) | (S)-2-Acetolactate + Thiamine diphosphate ⇌ Hydroxy ethyl Thiamin diphosphate + Pyruvate | cytoplasm | 2.2.1.6 | Lysinibacillus_sphaericus_2362__.RAST.CDS.2109 and Lysinibacillus_sphaericus_2362__.RAST.CDS.2110 | -
Lipoamide synthase | S-Acetyldihydrolipoamide + Thiamine diphosphate → Hydroxy ethyl Thiamin diphosphate + lipoamide | cytoplasm | 1.2.4.1 | Lysinibacillus_sphaericus_2362__.RAST.CDS.108 and Lysinibacillus_sphaericus_2362__.RAST.CDS.109 | -
3-hydroxyisobutyryl-CoA hydrolase | (S)-3-Hydroxyisobutyryl-CoA + H2O → 3-hydroxy-2-methylpropanoate + CoA + H+ | cytoplasm | 3.1.2.4 | Lysinibacillus_sphaericus_2362__.RAST.CDS.1681 | -
3 hydroxyisobutyrate dehydrogenase | 3-hydroxy-2-methylpropanoate + NAD+ → 2-methyl-3-oxopropanoate + H+ + NADH | cytoplasm | 1.1.1.31 | Lysinibacillus_sphaericus_2362__.RAST.CDS.55 or Lysinibacillus_sphaericus_2362__.RAST.CDS.46 or Lysinibacillus_sphaericus_2362__.RAST.CDS.691 or Lysinibacillus_sphaericus_2362__.RAST.CDS.3103 or Lysinibacillus_sphaericus_2362__.RAST.CDS.3086 | -
methylmalonate-semialdehyde dehydrogenase | 2-methyl-3-oxopropanoate + CoA + NAD+ → CO2 + NADH + Propanoyl-CoA | cytoplasm | 1.2.1.27 | Lysinibacillus_sphaericus_2362__.RAST.CDS.56 or Lysinibacillus_sphaericus_2362__.RAST.CDS.735 or Lysinibacillus_sphaericus_2362__.RAST.CDS.4375 | -
(S)-2-methylbutanoyl-CoA:oxygen 2,3-oxidoreductase | 2 2-methylbutanoyl-CoA(4-) + O2 → 2 2-methylcrotonoyl-CoA(4-) + 2 H2O | cytoplasm | 1.3.8.1 | Lysinibacillus_sphaericus_2362__.RAST.CDS.1683 or Lysinibacillus_sphaericus_2362__.RAST.CDS.3084 or Lysinibacillus_sphaericus_2362__.RAST.CDS.3898 or Lysinibacillus_sphaericus_2362__.RAST.CDS.4306 or Lysinibacillus_sphaericus_2362__.RAST.CDS.4315 or Lysinibacillus_sphaericus_2362__.RAST.CDS.4425 or Lysinibacillus_sphaericus_2362__.RAST.CDS.4426 | -
3-Methylbutanoyl-CoA:(acceptor) 2,3-oxidoreductase | FAD + Isovaleryl-CoA ⇌ 3-methylbut-2-enoyl-CoA(4-) + FADH2 | cytoplasm | 1.3.8.4 | Lysinibacillus_sphaericus_2362__.RAST.CDS.4351 | -
Methylcrotonyl-CoA carboxylase | 3-methylbut-2-enoyl-CoA(4-) + ATP + Bicarbonate ⇌ trans-3-methylglutaconyl-CoA(5-) + ADP + H+ + phosphate | cytoplasm | 6.4.1.4 | Lysinibacillus_sphaericus_2362__.RAST.CDS.4357 and Lysinibacillus_sphaericus_2362__.RAST.CDS.4353 | -
(S)-3-Hydroxy-3-methylglutaryl-CoA hydro-lyase | Hydroxymethylglutaryl-CoA ⇌ trans-3-methylglutaconyl-CoA(5-) + H2O | cytoplasm | 4.2.1.18 | Lysinibacillus_sphaericus_2362__.RAST.CDS.4356 | -
acyl-CoA dehydrogenase (Isobutiryl-CoA) | 2 isobutyryl-CoA(4-) + O2 → 2 2-Methylprop-2-enoyl-CoA + 2 H2O | cytoplasm | 1.3.8.1 | Lysinibacillus_sphaericus_2362__.RAST.CDS.4315 or Lysinibacillus_sphaericus_2362__.RAST.CDS.4426 or Lysinibacillus_sphaericus_2362__.RAST.CDS.4425 or Lysinibacillus_sphaericus_2362__.RAST.CDS.3084 or Lysinibacillus_sphaericus_2362__.RAST.CDS.1683 or Lysinibacillus_sphaericus_2362__.RAST.CDS.3898 or Lysinibacillus_sphaericus_2362__.RAST.CDS.4306 | -
dihydroxy-acid dehydratase (2,3-dihydroxy-3-methylbutanoate) | (R)-2,3-Dihydroxy-3-methylbutanoate → 3-methyl-2-oxobutanoate + H2O | cytoplasm | 4.2.1.9 | Lysinibacillus_sphaericus_2362__.RAST.CDS.2111 | -
3-methyl-2-oxobutanoate synthase | 3-Carboxy-3-hydroxy-4-methylpentanoate + CoA + H+ ⇌ 3-methyl-2-oxobutanoate + Acetyl-CoA + H2O | cytoplasm | 2.3.3.13, 4.1.3.12 | Lysinibacillus_sphaericus_2362__.RAST.CDS.3633 or Lysinibacillus_sphaericus_2362__.RAST.CDS.2107 | -
Valine dehydrogenase (NAD+) | H2O + NAD+ + L-valine ⇌ 3-methyl-2-oxobutanoate + H+ + NADH + Ammonium | cytoplasm | 1.4.1.23 | Lysinibacillus_sphaericus_2362__.RAST.CDS.2214 | -
Dihydroxy-acid dehydratase (2,3-dihydroxy-3-methylpentanoate) | (R)-2,3-Dihydroxy-3-methylpentanoate → 3-methyl-2-oxopentanoate + H2O | cytoplasm | 4.2.1.9 | Lysinibacillus_sphaericus_2362__.RAST.CDS.2111 | -
ile-L[c]:nad[c]+ oxidoreductase(deaminating) | H2O + L-isoleucine + NAD+ ⇌ 3-methyl-2-oxopentanoate + H+ + NADH + Ammonium | cytoplasm | 1.4.1.9 | Lysinibacillus_sphaericus_2362__.RAST.CDS.2214 | -
3-isopropylmalate dehydrogenase (EC 1.1.1.85) | 3-Carboxy-2-hydroxy-4-methylpentanoate + NAD+ ⇌ 3-Carboxy-4-methyl-2-oxopentanoate + H+ + NADH | cytoplasm | 1.1.1.85 | Lysinibacillus_sphaericus_2362__.RAST.CDS.2106 | -
3-isopropylmalate dehydratase | 3-Carboxy-2-hydroxy-4-methylpentanoate ⇌ 2-Isopropylmaleate + H2O | cytoplasm | 4.2.1.33 | Lysinibacillus_sphaericus_2362__.RAST.CDS.2104 or Lysinibacillus_sphaericus_2362__.RAST.CDS.2105 or (Lysinibacillus_sphaericus_2362__.RAST.CDS.2105 and Lysinibacillus_sphaericus_2362__.RAST.CDS.2104) | -
2-isopropylmalate hydratase | 2-Isopropylmaleate + H2O ⇌ 3-Carboxy-3-hydroxy-4-methylpentanoate | cytoplasm | 4.2.1.33 | Lysinibacillus_sphaericus_2362__.RAST.CDS.2104 or Lysinibacillus_sphaericus_2362__.RAST.CDS.2105 or (Lysinibacillus_sphaericus_2362__.RAST.CDS.2105 and Lysinibacillus_sphaericus_2362__.RAST.CDS.2104) | -
ketol-acid reductoisomerase (2,3-dihydroxy-3-methylbutanoate) | (R)-2,3-Dihydroxy-3-methylbutanoate + NADP+ ⇌ (S)-2-Acetolactate + H+ + NADPH | cytoplasm | 1.1.1.86 | Lysinibacillus_sphaericus_2362__.RAST.CDS.2108 | -
(S)-2-Acetolactate isomerase | (S)-2-Acetolactate ⇌ 2-Oxo-3-hydroxyisovalerate | cytoplasm | 5.4.99.3, 1.1.1.86 | Lysinibacillus_sphaericus_2362__.RAST.CDS.2108 | -
ketol-acid reductoisomerase (2,3-dihydroxy-3-methylbutanoate) | (R)-2,3-Dihydroxy-3-methylbutanoate + NADP+ ⇌ 2-Oxo-3-hydroxyisovalerate + H+ + NADPH | cytoplasm | 1.1.1.86 | Lysinibacillus_sphaericus_2362__.RAST.CDS.2108 | -
L-leucine:NAD+ oxidoreductase(deaminating) | H2O + L-leucine + NAD+ ⇌ 4-methyl-2-oxopentanoate + H+ + NADH + Ammonium | cytoplasm | 1.4.1.9 | Lysinibacillus_sphaericus_2362__.RAST.CDS.2214 | -
2-Methylacetyl-CoA thiolase | 2-methylacetoacetyl-CoA(4-) + CoA → Acetyl-CoA + Propanoyl-CoA | cytoplasm | 2.3.1.16 | Lysinibacillus_sphaericus_2362__.RAST.CDS.4423 or Lysinibacillus_sphaericus_2362__.RAST.CDS.3085 or Lysinibacillus_sphaericus_2362__.RAST.CDS.437 or Lysinibacillus_sphaericus_2362__.RAST.CDS.690 | -
methylmalonate-semialdehyde dehydrogenase (malonic semialdehyde) | CoA + 3-oxopropanoate + NAD+ → Acetyl-CoA + CO2 + NADH | cytoplasm | 1.2.1.27 | Lysinibacillus_sphaericus_2362__.RAST.CDS.735 or Lysinibacillus_sphaericus_2362__.RAST.CDS.56 or Lysinibacillus_sphaericus_2362__.RAST.CDS.4375 | -
3-oxoacid CoA-transferase (Succinyl-CoA: acetoacetate) | Acetoacetate + Succinyl-CoA → Acetoacetyl-CoA + Succinate | cytoplasm | 2.8.3.5 | Lysinibacillus_sphaericus_2362__.RAST.CDS.4257 or Lysinibacillus_sphaericus_2362__.RAST.CDS.4256 | -

Genes: Lysinibacillus_sphaericus_2362__.RAST.CDS.2108, Lysinibacillus_sphaericus_2362__.RAST.CDS.2210, Lysinibacillus_sphaericus_2362__.RAST.CDS.1681, Lysinibacillus_sphaericus_2362__.RAST.CDS.2212, Lysinibacillus_sphaericus_2362__.RAST.CDS.2211, Lysinibacillus_sphaericus_2362__.RAST.CDS.3633, Lysinibacillus_sphaericus_2362__.RAST.CDS.2107, Lysinibacillus_sphaericus_2362__.RAST.CDS.2110, Lysinibacillus_sphaericus_2362__.RAST.CDS.2109, Lysinibacillus_sphaericus_2362__.RAST.CDS.109, Lysinibacillus_sphaericus_2362__.RAST.CDS.108, Lysinibacillus_sphaericus_2362__.RAST.CDS.1683, Lysinibacillus_sphaericus_2362__.RAST.CDS.3084, Lysinibacillus_sphaericus_2362__.RAST.CDS.3898, Lysinibacillus_sphaericus_2362__.RAST.CDS.4306, Lysinibacillus_sphaericus_2362__.RAST.CDS.4315, Lysinibacillus_sphaericus_2362__.RAST.CDS.4425, Lysinibacillus_sphaericus_2362__.RAST.CDS.4426, Lysinibacillus_sphaericus_2362__.RAST.CDS.4351, Lysinibacillus_sphaericus_2362__.RAST.CDS.2111, Lysinibacillus_sphaericus_2362__.RAST.CDS.55, Lysinibacillus_sphaericus_2362__.RAST.CDS.46, Lysinibacillus_sphaericus_2362__.RAST.CDS.691, Lysinibacillus_sphaericus_2362__.RAST.CDS.3103, Lysinibacillus_sphaericus_2362__.RAST.CDS.3086, Lysinibacillus_sphaericus_2362__.RAST.CDS.2106, Lysinibacillus_sphaericus_2362__.RAST.CDS.2104, Lysinibacillus_sphaericus_2362__.RAST.CDS.2105, Lysinibacillus_sphaericus_2362__.RAST.CDS.2214, Lysinibacillus_sphaericus_2362__.RAST.CDS.4423, Lysinibacillus_sphaericus_2362__.RAST.CDS.3085, Lysinibacillus_sphaericus_2362__.RAST.CDS.437, Lysinibacillus_sphaericus_2362__.RAST.CDS.690, Lysinibacillus_sphaericus_2362__.RAST.CDS.4357, Lysinibacillus_sphaericus_2362__.RAST.CDS.4353, Lysinibacillus_sphaericus_2362__.RAST.CDS.4356, Lysinibacillus_sphaericus_2362__.RAST.CDS.56, Lysinibacillus_sphaericus_2362__.RAST.CDS.735, Lysinibacillus_sphaericus_2362__.RAST.CDS.4375, Lysinibacillus_sphaericus_2362__.RAST.CDS.4257, Lysinibacillus_sphaericus_2362__.RAST.CDS.4256

Subsystem: Valine, leucine, and isoleucine metabolism